Pathway: Terpenoid backbone biosynthesis - Thermococcus cleftensis
KEGG pathway thm00900
Organism: Thermococcus cleftensis (Prokaryotes > Archaea > Methanobacteriota > Thermococcus)
Genes are placed on KEGG's reference pathway by orthology. The organism may not use every step.
Class: Metabolism > Metabolism of terpenoids and polyketides

Terpenoids, also known as isoprenoids, are a large class of natural products consisting of isoprene (C5) units. There are two biosynthetic pathways, the mevalonate pathway and the non-mevalonate pathway or the MEP/DOXP pathway, for the terpenoid building blocks: isopentenyl diphosphate (IPP) and dimethylallyl diphosphate (DMAPP). The action of prenyltransferases then generates higher-order building blocks: geranyl diphosphate (GPP), farsenyl diphosphate (FPP), and geranylgeranyl diphosphate (GGPP), which are the precursors of monoterpenoids (C10), sesquiterpenoids (C15), and diterpenoids (C20), respectively. Condensation of these building blocks gives rise to the precursors of sterols (C30) and carotenoids (C40). The MEP/DOXP pathway is absent in higher animals and fungi, but in green plants the MEP/DOXP and mevalonate pathways co-exist in separate cellular compartments. The MEP/DOXP pathway, operating in the plastids, is responsible for the formation of essential oil monoterpenes and linalyl acetate, some sesquiterpenes, diterpenes, and carotenoids and phytol. The mevalonate pathway, operating in the cytosol, gives rise to triterpenes, sterols, and most sesquiterpenes.

## C5 isoprenoid biosynthesis, mevalonate pathway, archaea (module M00849, complete in this genome)
1) Acetyl-CoA <=> Acetoacetyl-CoA. 2 Acetyl-CoA <=> CoA + Acetoacetyl-CoA (R00238, EC 2.3.1.9). Catalysed by acetyl-CoA C-acetyltransferase: CL1_1404.
2) Acetoacetyl-CoA + Acetyl-CoA => (S)-3-Hydroxy-3-methylglutaryl-CoA. (S)-3-Hydroxy-3-methylglutaryl-CoA + CoA <=> Acetyl-CoA + H2O + Acetoacetyl-CoA (R01978, EC 2.3.3.10). Catalysed by hydroxymethylglutaryl-CoA synthase: CL1_1403.
3) (S)-3-Hydroxy-3-methylglutaryl-CoA => (R)-Mevalonate. (R)-Mevalonate + CoA + 2 NADP+ <=> (S)-3-Hydroxy-3-methylglutaryl-CoA + 2 NADPH + 2 H+ (R02082, EC 1.1.1.34). Catalysed by hydroxymethylglutaryl-CoA reductase (NADPH): CL1_0345.
4) (R)-Mevalonate => (R)-5-Phosphomevalonate. ATP + (R)-Mevalonate <=> ADP + (R)-5-Phosphomevalonate (R02245, EC 2.7.1.36). Catalysed by mevalonate kinase: CL1_0569.
5) (R)-5-Phosphomevalonate => trans-Anhydromevalonate 5-phosphate. (R)-5-Phosphomevalonate <=> trans-Anhydromevalonate 5-phosphate + H2O (R12894, EC 4.2.1.182). Catalysed by phosphomecalonate degydratase small subunit: CL1_0166; phosphomecalonate degydratase large subunit: CL1_0165.
6) trans-Anhydromevalonate 5-phosphate => Isopentenyl phosphate. trans-Anhydromevalonate 5-phosphate <=> Isopentenyl phosphate + CO2 (R12895, EC 4.1.1.126). Catalysed by flavin prenyltransferase: CL1_2039; anhydromevalonate phosphate decarboxylase: CL1_0336.
7) From the product of step 3: (R)-Mevalonate => (R)-Mevalonate 3-phosphate. Reaction R10779. No gene is listed for this step.
8) (R)-Mevalonate 3-phosphate => (R)-Mevalonate 3,5-bisphosphate. Reaction R10780. No gene is listed for this step.
9) (R)-Mevalonate 3,5-bisphosphate => Isopentenyl phosphate. Reaction R10781. No gene is listed for this step.
10) Isopentenyl phosphate => Isopentenyl diphosphate. ATP + Isopentenyl phosphate <=> ADP + Isopentenyl diphosphate (R10093, EC 2.7.4.26). Catalysed by isopentenyl phosphate kinase: CL1_0568.
11) Isopentenyl diphosphate <=> Dimethylallyl diphosphate (R01123, EC 5.3.3.2). Catalysed by isopentenyl-diphosphate Delta-isomerase: CL1_0566.

## C10-C20 isoprenoid biosynthesis, bacteria (module M00364, complete in this genome)
1) Dimethylallyl diphosphate + Isopentenyl diphosphate => Geranyl diphosphate. Dimethylallyl diphosphate + Isopentenyl diphosphate <=> Diphosphate + Geranyl diphosphate (R01658, EC 2.5.1.1). Catalysed by geranylgeranyl diphosphate synthase, type I: CL1_0563.
2) Geranyl diphosphate + Isopentenyl diphosphate => trans,trans-Farnesyl diphosphate. Geranyl diphosphate + Isopentenyl diphosphate <=> Diphosphate + trans,trans-Farnesyl diphosphate (R02003, EC 2.5.1.10). Catalysed by geranylgeranyl diphosphate synthase, type I: CL1_0563.
3) trans,trans-Farnesyl diphosphate + Isopentenyl diphosphate => Geranylgeranyl diphosphate. trans,trans-Farnesyl diphosphate + Isopentenyl diphosphate <=> Diphosphate + Geranylgeranyl diphosphate (R02061, EC 2.5.1.29). Catalysed by geranylgeranyl diphosphate synthase, type I: CL1_0563.

## Further reactions
Geranylgeranyl diphosphate => tritrans,heptacis-Undecaprenyl diphosphate. Geranylgeranyl diphosphate + 7 Isopentenyl diphosphate <=> 7 Diphosphate + tritrans,heptacis-Undecaprenyl diphosphate (R09730, EC 2.5.1.89). Catalysed by tritrans,polycis-undecaprenyl-diphosphate synthase [geranylgeranyl-diphosphate specific]: CL1_0304.

## Compounds on the reference map, across all species
Pyruvate; Acetyl-CoA; D-Glyceraldehyde 3-phosphate; Isopentenyl diphosphate; Dimethylallyl diphosphate; Acetoacetyl-CoA; Geranyl diphosphate; Geranylgeranyl diphosphate; (S)-3-Hydroxy-3-methylglutaryl-CoA; (R)-Mevalonate; trans,trans-Farnesyl diphosphate; Dolichyl diphosphate; (R)-5-Phosphomevalonate; (2E,6E)-Farnesol; (R)-5-Diphosphomevalonate; all-trans-Hexaprenyl diphosphate; cis-1,4-Polyisoprene; 2-trans,6-trans-Farnesal; all-trans-Nonaprenyl diphosphate; all-trans-Octaprenyl diphosphate; all-trans-Heptaprenyl diphosphate; Protein C-terminal S-farnesyl-L-cysteine; di-trans,poly-cis-Undecaprenyl diphosphate; Protein C-terminal S-farnesyl-L-cysteine methyl ester; Phytyl diphosphate; ditrans,polycis-Polyprenyl diphosphate; 2-C-Methyl-D-erythritol 4-phosphate; 4-(Cytidine 5'-diphospho)-2-C-methyl-D-erythritol; 2-Phospho-4-(cytidine 5'-diphospho)-2-C-methyl-D-erythritol; 1-Deoxy-D-xylulose 5-phosphate; 2-C-Methyl-D-erythritol 2,4-cyclodiphosphate; 1-Hydroxy-2-methyl-2-butenyl 4-diphosphate; Isoprene; 2-cis,6-trans-Farnesyl diphosphate; all-trans-Decaprenyl diphosphate; trans,octacis-Decaprenyl diphosphate; Farnesylcysteine; 2-cis,6-cis-Farnesyl diphosphate; tritrans,heptacis-Undecaprenyl diphosphate; trans,polycis-Polyprenyl diphosphate; S-Farnesyl protein; trans,trans-Farnesyl phosphate; Isopentenyl phosphate; (R)-Mevalonate 3-phosphate; (R)-Mevalonate 3,5-bisphosphate

## Modules complete in this genome
C10-C20 isoprenoid biosynthesis, bacteria (M00364)
C10-C20 isoprenoid biosynthesis, archaea (M00365)
C5 isoprenoid biosynthesis, mevalonate pathway, archaea (M00849)
